Organism: Oryza sativa ssp. indica
Source: MapMan bin assignment (PLAZA 5.0)

Oxygen-dependent (1):
OsR498G0409260900.01

Oxygen-independent (1):
OsR498G1221264000.01

MapMan bin: Coenzyme metabolism > tetrapyrrol biosynthesis > protoporphyrin IX formation > coproporphyrinogen III oxidase activities
Identifier: 7.12.4.2
Parent bin: Coenzyme metabolism > tetrapyrrol biosynthesis > protoporphyrin IX formation
Child terms with annotated genes: Coenzyme metabolism > tetrapyrrol biosynthesis > protoporphyrin IX formation > coproporphyrinogen III oxidase activities > oxygen-dependent coproporphyrinogen III oxidase (HemF) (1); Coenzyme metabolism > tetrapyrrol biosynthesis > protoporphyrin IX formation > coproporphyrinogen III oxidase activities > oxygen-independent coproporphyrinogen III oxidase (HemN) (1)
